A KEGG organism pathway
Organism: Sinorhizobium sp. CCBAU 05631 (Prokaryotes > Bacteria > Alphaproteobacteria > Sinorhizobium)
Projected from a reference pathway through KEGG orthologs, so not all of it need apply to this organism.

## Genes
* SS05631_c21470: Aspartate racemase [K01779; EC 5.1.1.13]

Name of this pathway: Nonribosomal peptide structures - Sinorhizobium sp. CCBAU 05631
KEGG pathway sino01054
Class: Metabolism > Metabolism of terpenoids and polyketides
